Pathway: Carbon fixation pathways in prokaryotes - Pseudoalteromonas shioyasakiensis
KEGG pathway psho00720
Organism: Pseudoalteromonas shioyasakiensis (Prokaryotes > Bacteria > other Gammaproteobacteria > Pseudoalteromonas)
Derived from the reference map by orthology, which does not show that the pathway is active here.
Class: Metabolism > Energy metabolism

[Phosphate acetyltransferase-acetate kinase pathway, acetyl-CoA => acetate (module M00579, complete in this genome)]
1. Acetyl-CoA <=> Acetyl phosphate. Acetyl-CoA + Orthophosphate <=> CoA + Acetyl phosphate (R00230, EC 2.3.1.8). Catalysed by phosphate acetyltransferase: pta (KQ246_04200).
2. Acetyl phosphate <=> Acetate. ATP + Acetate <=> ADP + Acetyl phosphate (R00315, EC 2.7.2.1). Catalysed by acetate kinase: KQ246_04205.

[Reductive citrate cycle (Arnon-Buchanan cycle) (module M00173, partly present)]
1. Acetyl-CoA => Pyruvate. Reaction R01196 or R10866. No gene is listed for this step.
2. Pyruvate => Phosphoenolpyruvate. ATP + Pyruvate + H2O <=> AMP + Phosphoenolpyruvate + Orthophosphate (R00199, EC 2.7.9.2). Catalysed by pyruvate, water dikinase: ppsA (KQ246_18925).
3. Phosphoenolpyruvate => Oxaloacetate. Orthophosphate + Oxaloacetate <=> H2O + Phosphoenolpyruvate + CO2 (R00345, EC 4.1.1.31). Catalysed by phosphoenolpyruvate carboxylase: ppc (KQ246_18585).
4. Oxaloacetate => (S)-Malate. (S)-Malate + NAD+ <=> Oxaloacetate + NADH + H+ (R00342, EC 1.1.1.37). Catalysed by malate dehydrogenase: mdh (KQ246_17425).
5. (S)-Malate <=> Fumarate. (S)-Malate <=> Fumarate + H2O (R01082, EC 4.2.1.2). Catalysed by fumarate hydratase, class I: KQ246_07670; fumarate hydratase, class II: KQ246_14605.
6. Fumarate <=> Succinate. Quinone + Succinate <=> Hydroquinone + Fumarate (R02164, EC 1.3.5.1). Catalysed by succinate dehydrogenase flavoprotein subunit: sdhA (KQ246_06015); succinate dehydrogenase cytochrome b subunit: sdhC (KQ246_06025); succinate dehydrogenase membrane anchor subunit: sdhD (KQ246_06020).
7. Succinate => Succinyl-CoA. ATP + Succinate + CoA <=> ADP + Orthophosphate + Succinyl-CoA (R00405, EC 6.2.1.5). Catalysed by succinyl-CoA synthetase alpha subunit: sucD (KQ246_05990); succinyl-CoA synthetase beta subunit: sucC (KQ246_05995).
8. Succinyl-CoA => 2-Oxoglutarate. Reaction R01197. No gene is listed for this step.
9. 2-Oxoglutarate => Isocitrate. Isocitrate + NADP+ <=> 2-Oxoglutarate + CO2 + NADPH + H+ (R00267, EC 1.1.1.42). Catalysed by isocitrate dehydrogenase: icd (KQ246_04035).
10. Isocitrate => cis-Aconitate. Isocitrate <=> cis-Aconitate + H2O (R01900, EC 4.2.1.3). Catalysed by aconitate hydratase 2 / 2-methylisocitrate dehydratase: acnB (KQ246_15305); aconitate hydratase A / 2-methylisocitrate dehydratase: acnA (KQ246_15165).
11. cis-Aconitate => Citrate. Citrate <=> cis-Aconitate + H2O (R01325, EC 4.2.1.3). Catalysed by aconitate hydratase 2 / 2-methylisocitrate dehydratase: acnB; aconitate hydratase A / 2-methylisocitrate dehydratase: acnA.
12. Citrate => (3S)-Citryl-CoA. Reaction R01322. No gene is listed for this step.
13. (3S)-Citryl-CoA => Oxaloacetate + Acetyl-CoA. Reaction R00354. No gene is listed for this step.

[Further reactions]
* Acetyl-CoA => Malonyl-CoA. ATP + Acetyl-CoA + HCO3- <=> ADP + Orthophosphate + Malonyl-CoA (R00742, EC 6.4.1.2). Catalysed by acetyl-CoA carboxylase, biotin carboxylase subunit: accC (KQ246_12825); acetyl-CoA carboxylase carboxyl transferase subunit alpha: accA (KQ246_08675); acetyl-CoA carboxylase carboxyl transferase subunit beta: accD (KQ246_02635); acetyl-CoA carboxylase biotin carboxyl carrier protein: accB (KQ246_12830).
* Acetoacetyl-CoA => Acetyl-CoA. 2 Acetyl-CoA <=> CoA + Acetoacetyl-CoA (R00238, EC 2.3.1.9). Catalysed by acetyl-CoA C-acetyltransferase: KQ246_05720.
* 10-Formyltetrahydrofolate => 5,10-Methenyltetrahydrofolate. 5,10-Methenyltetrahydrofolate + H2O <=> 10-Formyltetrahydrofolate + H+ (R01655, EC 3.5.4.9). Catalysed by methylenetetrahydrofolate dehydrogenase (NADP+) / methenyltetrahydrofolate cyclohydrolase: folD (KQ246_09155).
* 5,10-Methenyltetrahydrofolate => 5,10-Methylenetetrahydrofolate. 5,10-Methylenetetrahydrofolate + NADP+ <=> 5,10-Methenyltetrahydrofolate + NADPH (R01220, EC 1.5.1.5). Catalysed by methylenetetrahydrofolate dehydrogenase (NADP+) / methenyltetrahydrofolate cyclohydrolase: folD.
* Acetate => Acetyl-CoA. ATP + Acetate + CoA <=> AMP + Diphosphate + Acetyl-CoA (R00235, EC 6.2.1.1). Catalysed by acetyl-CoA synthetase: acs (KQ246_10845).

[Modules complete in this genome]
* Phosphate acetyltransferase-acetate kinase pathway, acetyl-CoA => acetate (M00579)
